1-deoxy-D-xylulose 5-phosphate biosynthesis in Micromonospora olivasterospora

Class: Metabolic intermediate biosynthesis. Proteins placed by automatic annotation (unreviewed entries).

Sub-pathway: 1-deoxy-D-xylulose 5-phosphate from D-glyceraldehyde 3-phosphate and pyruvate
Step 1 of 1: 1-deoxy-D-xylulose-5-phosphate synthase (EC 2.2.1.7). Genes: dxs (JD77_04051, A0A562IDG9)
  D-glyceraldehyde 3-phosphate + pyruvate + H(+) = 1-deoxy-D-xylulose 5-phosphate + CO2 [RHEA:12605]
